A KEGG organism pathway
Organism: Buttiauxella ferragutiae (Prokaryotes > Bacteria > Enterobacteria > Buttiauxella)
Projected from a reference pathway through KEGG orthologs, so not all of it need apply to this organism.

Genes
rpoB (MNO13_23140): DNA-directed RNA polymerase subunit beta [K03043; EC 2.7.7.6]
rpoC (MNO13_23135): DNA-directed RNA polymerase subunit beta' [K03046; EC 2.7.7.6]
rpoA (MNO13_01950): DNA-directed RNA polymerase subunit alpha [K03040; EC 2.7.7.6]
rpoZ (MNO13_24090): DNA-directed RNA polymerase subunit omega [K03060; EC 2.7.7.6]

Name of this pathway: RNA polymerase - Buttiauxella ferragutiae
KEGG pathway bft03020
Class: Genetic Information Processing > Transcription
